Amino Acid Metabolism in Sphingomonas indica Dd16
Subsystem of EMBL GEMs Sphingomonas indica Dd16, a genome-scale metabolic model of Sphingomonas indica Dd16. It holds 4 reactions and 4 genes.
The model file names no subsystems; reactions are grouped by the subsystem or pathway that their identifiers have in BiGG, VMH, KEGG or MetaCyc, so a group may be only a fragment of its pathway.

1. L-alanine dehydrogenase, EC 1.4.1.1
   L-Alanine + H2O + Nicotinamide adenine dinucleotide => H+ + Nicotinamide adenine dinucleotide - reduced + Ammonium + Pyruvate  (cytosol)
   Genes: WP_085218916.1

2. PUTA3, EC 1.2.1.88
   L-Glutamate 5-semialdehyde + H2O + Nicotinamide adenine dinucleotide => L-Glutamate + 2 H+ + Nicotinamide adenine dinucleotide - reduced  (cytosol)
   Genes: WP_085217532.1

3. Ornithine transacetylase, EC 2.3.1.35
   N2-Acetyl-L-ornithine + L-Glutamate <=> N-Acetyl-L-glutamate + Ornithine  (cytosol)
   Genes: WP_085218902.1 or WP_085219390.1

4. Phosphoserine:homoserine phosphotransferase
   L-Homoserine + O-Phospho-L-serine => O-Phospho-L-homoserine + L-Serine  (cytosol)